S-adenosyl-L-methionine biosynthesis in Ornithinimicrobium pratense

Class: Amino-acid biosynthesis. Proteins placed by automatic annotation (unreviewed entries).

Sub-pathway: S-adenosyl-L-methionine from L-methionine
Step 1 of 1: methionine adenosyltransferase (EC 2.5.1.6). Genes: metK (FY030_08710, A0A5J6V4T5)
  L-methionine + ATP + H2O = S-adenosyl-L-methionine + phosphate + diphosphate [RHEA:21080]
